Organism: Flavobacterium hercynium. Proteins placed by automatic annotation (unreviewed entries).

Sub-pathway: GDP-L-fucose from GDP-alpha-D-mannose
Step 2 of 2: GDP-L-fucose synthase (EC 1.1.1.271). Genes: fcl (B0A66_14690, A0A226H4M0), fcl (B0A66_10605, A0A226HDU6)
  GDP-beta-L-fucose + NADP(+) = GDP-4-dehydro-alpha-D-rhamnose + NADPH + H(+) [RHEA:18885]

Pathway: GDP-L-fucose biosynthesis via de novo pathway (nucleotide-sugar biosynthesis) in Flavobacterium hercynium.
